L-methionine biosynthesis via de novo pathway in Ehrlichia japonica

Class: Amino-acid biosynthesis. Proteins placed by automatic annotation (unreviewed entries).

Sub-pathway: L-homoserine from L-aspartate
Step 1 of 3: aspartate kinase (EC 2.7.2.4). Genes: EHF_0167 (X5GK65)
  L-aspartate + ATP = 4-phospho-L-aspartate + ADP [RHEA:23776]
Step 2 of 3: aspartate-semialdehyde dehydrogenase (EC 1.2.1.11). Genes: asd (EHF_0014, X5GIU6)
  L-aspartate 4-semialdehyde + phosphate + NADP(+) = 4-phospho-L-aspartate + NADPH + H(+) [RHEA:24284]
